Aromatic Acid Breakdown in Albidovulum xiamenense CGMCC 1 10789
Subsystem of EMBL GEMs Albidovulum xiamenense CGMCC 1 10789, a genome-scale metabolic model of Albidovulum xiamenense CGMCC 1 10789. It holds 3 reactions and 2 genes.
The model file names no subsystems; reactions are grouped by the subsystem or pathway that their identifiers have in BiGG, VMH, KEGG or MetaCyc, so a group may be only a fragment of its pathway.

1. HPA permease
   H+ [periplasm] + 3 Hydroxyphenylacetic acid [periplasm] → H+ [cytosol] + 3 Hydroxyphenylacetic acid [cytosol]
   Genes: WP_092501298.1

2. HPA monooxygenase, EC 1.14.14.9
   H+ + Nicotinamide adenine dinucleotide - reduced + O2 + 3 Hydroxyphenylacetic acid → H2O + Nicotinamide adenine dinucleotide + 3-4-Dihydroxyphenylacetate  (cytosol)

3. Phenylacetic acid transport via outer membrane porin
   Phenylacetic acid [extracellular space] ⇌ Phenylacetic acid [periplasm]
   Genes: WP_092499102.1

Genes: WP_092501298.1, WP_092499102.1